ceramide degradation

Organism: Zea mays Ms71
Source: MaizeGDB_E2P2_Ms71 E2P2 pathway table (computationally predicted pathway/genome database)

Identifier: PWY-6483
Pathway class: Fatty Acid and Lipid Degradation
Evidence in the reference record: computational

Summary (from the reference record of this pathway):
General Background Sphingolipids are ubiquitous cell components present in eukaryotes and bacteria. A sphingolipid molecule is typically composed of a long-chain base (LCB, also known as sphingoid base), an amide linked fatty acyl chain, and a polar head. Ceramides (without a polar head group), glycosylceramides, and glycosylinositolphosphoceramides (GIPCs) are the predominant plant sphingolipids. Sphingomyelin, with phosphocholine as the polar head group, is the major sphingolipid in animals. Yeast contains predominantly inositolphosphoceramides (reviewed in [PMID 20028469]. Some physiological roles of sphingolipids have been determined. Ceramides have been well known as inducers of programmed cell death in animal cells, and the same role was evidenced in plants (reviewed in [PMID 20028469]). In plants, GIPCs are involved in maintaining Golgi and ER integrity, in symbiosis, and function as GPI anchors for proteins (reviewed in [PMID 20028469]). Glycosylsphingolipids play roles in increasing plasma membrane stability, reducing ion permeability and pathogenesis. They were also implicated in chilling and freezing tolerance, as well as drought tolerance in plants (reviewed in [PMID 20028469]). Free LCBs (sphingoids) and phosphorylated LCBs (LCB-Ps, sphingoid 1-phosphates) were implicated as mediators of cellular responses. Like ceramides, LCBs were shown to promote programmed cell death in mammalian and plant cells. LCB-Ps were shown to be signaling intermediates in various cellular responses such as proliferation, differentiation, and cytoskeleton organization (reviewed in [PMID 20028469]). About This Pathway Ceramides are degraded by ceramidases. Ceramidases hydrolyze the N-acyl linkage between the long chain bases and the fatty acyl moieties. Ceramidases have been well characterized from human, yeast and a number of other organisms. The only characterized plant ceramidase is a rice ceramidase which however did not act with any of the predominant plant ceramides in vitro [PMID 18547394]. Expressing the rice ceramidase in a yeast mutant increased the yeast endogenous phytoceramide level, which indicated a reverse ceramidase activity of the rice enzyme. The in planta role of this plant ceramidase is unclear. Free long chain bases liberated from ceramides are further degraded into corresponding aldehydes and a phosphorylethanolamine via the intermediate long chain base 1-phosphates.

Reaction steps:
1. a ceramide + H2O => a sphingoid base + a fatty acid (EC 3.5.1.23; RXN-11375)
   enzyme: ceramidase, encoded by Zm00035ab055450, Zm00035ab115570, Zm00035ab123630, Zm00035ab158160, Zm00035ab164600, Zm00035ab174170, Zm00035ab220810, Zm00035ab223890, Zm00035ab235620, Zm00035ab264110, Zm00035ab282500, Zm00035ab304450, Zm00035ab366770, Zm00035ab366800, Zm00035ab366840, Zm00035ab366910, Zm00035ab366960, Zm00035ab366980, Zm00035ab367350
2. a sphingoid base + ATP => a sphingoid 1-phosphate + ADP + H+ (EC 2.7.1.91; RXN-11376)
   enzyme: sphingosine kinase, encoded by Zm00035ab031470, Zm00035ab044920, Zm00035ab109930, Zm00035ab178160, Zm00035ab337510, Zm00035ab444490
3. a sphingoid 1-phosphate => O-phosphoethanolamine + an aldehyde (RXN-11377)
   no enzyme is linked to this step in the database

Genes (25): Zm00035ab055450, Zm00035ab115570, Zm00035ab123630, Zm00035ab158160, Zm00035ab164600, Zm00035ab174170, Zm00035ab220810, Zm00035ab223890, Zm00035ab235620, Zm00035ab264110, Zm00035ab282500, Zm00035ab304450, Zm00035ab366770, Zm00035ab366800, Zm00035ab366840, Zm00035ab366910, Zm00035ab366960, Zm00035ab366980, Zm00035ab367350, Zm00035ab031470, Zm00035ab044920, Zm00035ab109930, Zm00035ab178160, Zm00035ab337510, Zm00035ab444490
